A KEGG organism pathway
Organism: Fictibacillus phosphorivorans (Prokaryotes > Bacteria > Bacilli > Fictibacillus)
Genes are placed on KEGG's reference pathway by orthology. The organism may not use every step.

## Reaction sequence 1 (genes listed for only part of it)
1) trans,trans-Farnesyl diphosphate => Presqualene diphosphate. 2 trans,trans-Farnesyl diphosphate <=> Diphosphate + Presqualene diphosphate (R00702, EC 2.5.1.96). Catalysed by 4,4'-diapophytoene synthase: ABE65_002085.
2) Presqualene diphosphate => 4,4'-Diapophytoene. Presqualene diphosphate <=> 4,4'-Diapophytoene + Diphosphate (R09793, EC 2.5.1.96). Catalysed by 4,4'-diapophytoene synthase: ABE65_002085.
3) 4,4'-Diapophytoene => 4,4'-Diaponeurosporene. 4,4'-Diapophytoene + 3 FAD <=> 4,4'-Diaponeurosporene + 3 FADH2 (R07653, EC 1.3.8.2). Catalysed by 4,4'-diapophytoene desaturase: ABE65_002075.
4) 4,4'-Diaponeurosporene => 4,4'-Diaponeurosporen-4-al. 4,4'-Diaponeurosporene + 2 Reduced acceptor + 2 Oxygen <=> 4,4'-Diaponeurosporen-4-al + 2 Acceptor + 3 H2O (R09727, EC 1.14.99.44). Catalysed by diapolycopene oxygenase: ABE65_002095, ABE65_002110.
5) 4,4'-Diaponeurosporen-4-al => 4,4'-Diaponeurosporenic acid. 4,4'-Diaponeurosporen-4-al + Reduced acceptor + Oxygen <=> 4,4'-Diaponeurosporenic acid + Acceptor + H2O (R09728, EC 1.2.99.-). Catalysed by diapolycopene oxygenase: ABE65_002095, ABE65_002110.
6) 4,4'-Diaponeurosporenic acid <=> Glucosyl-4,4'-diaponeurosporenoate (R07655, EC 2.4.1.-). Catalysed by 4,4'-diaponeurosporenoate glycosyltransferase: ABE65_002115.
7) Glucosyl-4,4'-diaponeurosporenoate => Staphyloxanthin. Reaction R07656. No gene is listed for this step.

## Further reactions
* 15-cis-Phytoene => all-trans-Phytofluene. 15-cis-Phytoene + Acceptor <=> all-trans-Phytofluene + Reduced acceptor (R09692, EC 1.3.99.28, 1.3.99.29, 1.3.99.31). Catalysed by phytoene desaturase: ABE65_002080.
* all-trans-Phytofluene => all-trans-zeta-Carotene. all-trans-Phytofluene + Acceptor <=> all-trans-zeta-Carotene + Reduced acceptor (R04787, EC 1.3.99.28, 1.3.99.29, 1.3.99.31). Catalysed by phytoene desaturase: ABE65_002080.
* all-trans-zeta-Carotene => all-trans-Neurosporene. all-trans-zeta-Carotene + Reduced acceptor + Oxygen <=> all-trans-Neurosporene + 2 H2O + Acceptor (R04798, EC 1.3.99.26, 1.3.99.28, 1.3.99.31). Catalysed by phytoene desaturase: ABE65_002080.
* all-trans-Neurosporene => Lycopene. all-trans-Neurosporene + Reduced acceptor + Oxygen <=> Lycopene + Acceptor + 2 H2O (R04800, EC 1.3.99.26, 1.3.99.31). Catalysed by phytoene desaturase: ABE65_002080.
* 4,4'-Diaponeurosporene => 4,4'-Diaponeurosporenic acid. 4,4'-Diaponeurosporene + 3 Reduced acceptor + 3 Oxygen <=> 4,4'-Diaponeurosporenic acid + 3 Acceptor + 4 H2O (R07654). Catalysed by diapolycopene oxygenase: ABE65_002095, ABE65_002110.
* 4,4'-Diaponeurosporene => 4,4'-Diapolycopene. 4,4'-Diaponeurosporene + FAD <=> 4,4'-Diapolycopene + FADH2 (R09746, EC 1.3.8.2). Catalysed by 4,4'-diapophytoene desaturase: ABE65_002075.
* 4,4'-Diapolycopene => 4,4'-Diapolycopenedial. 4,4'-Diapolycopene + 4 Reduced acceptor + 4 Oxygen <=> 4,4'-Diapolycopenedial + 4 Acceptor + 6 H2O (R09671, EC 1.14.99.44). Catalysed by diapolycopene oxygenase: ABE65_002095, ABE65_002110.

The pathway described above: Carotenoid biosynthesis - Fictibacillus phosphorivorans
KEGG pathway fpn00906
Class: Metabolism > Metabolism of terpenoids and polyketides
